Pathway: Bacterial chemotaxis - Brevundimonas vancanneytii
KEGG pathway bvy02030
Organism: Brevundimonas vancanneytii (Prokaryotes > Bacteria > Alphaproteobacteria > Brevundimonas)
Projected from a reference pathway through KEGG orthologs, so not all of it need apply to this organism.
Class: Cellular Processes > Cell motility

[Interactions and regulation (reference wiring, genes placed by orthology)]
  cheA_1/cheA_2 activates cheY_1 group (cheY_1, cheY_2, cheY_4, cheY_7, cheY_8) and cheB_1/cheB2/cheB_2 by phosphorylation.
  cheB_1/cheB2/cheB_2 activates and inhibits tar_1 group (tar_1, tap, trg, bdlA, tar_2, mcp4) by demethylation.
  tar_1 group activates the complex of cheW_1/cheW_2 + cheA_1/cheA_2.
  cheY_1 group acts indirectly on the complex of fliN_1/fliN_2 + fliM + fliG.
  The complex of fliN_1/fliN_2 + fliM + fliG acts indirectly on the complex of motA + motB.
  cheD activates tar_1 group.
  cheR_1 group (cheR_1, cheR_2, cheR_3, cheR_4) activates and inhibits tar_1 group by methylation.
  fliN_1/fliN_2 inhibits cheY_1 group by dephosphorylation.

[Genes]
  tar_1 (NCTC9239_00179): Aspartate chemoreceptor protein [K03406]
  tap (NCTC9239_00494): Dipeptide chemoreceptor protein [K03406]
  trg (NCTC9239_02448): Ribose and galactose chemoreceptor protein [K03406]
  bdlA (NCTC9239_02567): Chemotaxis regulator BdlA [K03406]
  tar_2 (NCTC9239_02662): Aspartate chemoreceptor protein [K03406]
  mcp4 (NCTC9239_03164): Methyl-accepting chemotaxis protein 4 [K03406]
  cheA_1 (NCTC9239_00497): Chemotaxis protein CheA [K03407; EC 2.7.13.3]
  cheA_2 (NCTC9239_02565): Chemotaxis protein CheA [K03407; EC 2.7.13.3]
  cheW_1 (NCTC9239_00498): Chemotaxis protein CheW [K03408]
  cheW_2 (NCTC9239_02566): Chemotaxis protein CheW [K03408]
  cheY_1 (NCTC9239_00496): Chemotaxis protein CheY [K03413]
  cheY_2 (NCTC9239_00501): Chemotaxis protein CheY [K03413]
  cheY_4 (NCTC9239_00585): Chemotaxis protein CheY [K03413]
  cheY_7 (NCTC9239_02564): Chemotaxis protein CheY [K03413]
  cheY_8 (NCTC9239_03098): Chemotaxis protein CheY [K03413]
  cheB_1 (NCTC9239_00500): Chemotaxis response regulator protein-glutamate methylesterase [K03412; EC 3.1.1.61, 3.5.1.44]
  cheB2 (NCTC9239_02569): Chemotaxis response regulator protein-glutamate methylesterase of group 2 operon [K03412; EC 3.1.1.61, 3.5.1.44]
  cheB_2 (NCTC9239_03055): Chemotaxis response regulator protein-glutamate methylesterase [K03412; EC 3.1.1.61, 3.5.1.44]
  cheD (NCTC9239_00502): Chemoreceptor glutamine deamidase CheD [K03411; EC 3.5.1.44]
  cheR_1 (NCTC9239_00499): Chemotaxis protein methyltransferase [K00575; EC 2.1.1.80]
  cheR_2 (NCTC9239_02568): Chemotaxis protein methyltransferase [K00575; EC 2.1.1.80]
  cheR_3 (NCTC9239_03054): Chemotaxis protein methyltransferase [K00575; EC 2.1.1.80]
  cheR_4 (NCTC9239_03097): Chemotaxis protein methyltransferase [K00575; EC 2.1.1.80]
  fliG (NCTC9239_02399): Flagellar motor switch protein FliG [K02410]
  fliM (NCTC9239_02516): Flagellar motor switch protein FliM [K02416]
  fliN_1 (NCTC9239_02170): Flagellar motor switch protein FliN [K02417]
  fliN_2 (NCTC9239_02397): Flagellar motor switch protein FliN [K02417]
  motA (NCTC9239_02743): Chemotaxis protein MotA [K02556]
  motB (NCTC9239_01210): Chemotaxis protein MotB [K02557]
